Pathway: Carbon fixation pathways in prokaryotes - Chloracidobacterium sp. MS 40/45
KEGG pathway chlo00720
Organism: Chloracidobacterium sp. MS 40/45 (Prokaryotes > Bacteria > Acidobacteriota > Chloracidobacterium)
Projected from a reference pathway through KEGG orthologs, so not all of it need apply to this organism.
Class: Metabolism > Energy metabolism

[Phosphate acetyltransferase-acetate kinase pathway, acetyl-CoA => acetate (module M00579, complete in this genome)]
Step 1: Acetyl-CoA <=> Acetyl phosphate. Acetyl-CoA + Orthophosphate <=> CoA + Acetyl phosphate (R00230, EC 2.3.1.8). Catalysed by phosphate acetyltransferase: pta (J8C02_09385).
Step 2: Acetyl phosphate <=> Acetate. ATP + Acetate <=> ADP + Acetyl phosphate (R00315, EC 2.7.2.1). Catalysed by acetate kinase: J8C02_12500.

[Reductive citrate cycle (Arnon-Buchanan cycle) (module M00173, partly present)]
Step 1: Acetyl-CoA => Pyruvate. 2 Reduced ferredoxin + Acetyl-CoA + CO2 + 2 H+ <=> 2 Oxidized ferredoxin + Pyruvate + CoA (R01196, EC 1.2.7.11). Catalysed by 2-oxoglutarate/2-oxoacid ferredoxin oxidoreductase subunit alpha: J8C02_14335; 2-oxoglutarate/2-oxoacid ferredoxin oxidoreductase subunit beta: J8C02_14330.
Step 2: Pyruvate => Phosphoenolpyruvate. ATP + Pyruvate + H2O <=> AMP + Phosphoenolpyruvate + Orthophosphate (R00199, EC 2.7.9.2). Catalysed by pyruvate, water dikinase: J8C02_13470. Alternatively: ATP + Pyruvate + Orthophosphate <=> AMP + Phosphoenolpyruvate + Diphosphate (R00206, EC 2.7.9.1). Catalysed by pyruvate, orthophosphate dikinase: J8C02_08060.
Step 3: Phosphoenolpyruvate => Oxaloacetate. Orthophosphate + Oxaloacetate <=> H2O + Phosphoenolpyruvate + CO2 (R00345, EC 4.1.1.31). Catalysed by phosphoenolpyruvate carboxylase: J8C02_11020.
Step 4: Oxaloacetate => (S)-Malate. (S)-Malate + NAD+ <=> Oxaloacetate + NADH + H+ (R00342, EC 1.1.1.37). Catalysed by malate dehydrogenase: mdh (J8C02_11800).
Step 5: (S)-Malate <=> Fumarate. (S)-Malate <=> Fumarate + H2O (R01082, EC 4.2.1.2). Catalysed by fumarate hydratase, class I: J8C02_08350; fumarate hydratase, class II: J8C02_01650.
Step 6: Fumarate <=> Succinate. Quinone + Succinate <=> Hydroquinone + Fumarate (R02164, EC 1.3.5.1). Catalysed by succinate dehydrogenase flavoprotein subunit: sdhA (J8C02_02700); succinate dehydrogenase iron-sulfur subunit: sdhB (J8C02_02690); succinate dehydrogenase cytochrome b subunit: J8C02_02705.
Step 7: Succinate => Succinyl-CoA. ATP + Succinate + CoA <=> ADP + Orthophosphate + Succinyl-CoA (R00405, EC 6.2.1.5). Catalysed by succinyl-CoA synthetase alpha subunit: sucD (J8C02_01550), J8C02_05715; succinyl-CoA synthetase beta subunit: sucC (J8C02_08580).
Step 8: Succinyl-CoA => 2-Oxoglutarate. 2 Reduced ferredoxin + Succinyl-CoA + CO2 + 2 H+ <=> 2 Oxidized ferredoxin + 2-Oxoglutarate + CoA (R01197, EC 1.2.7.11, 1.2.7.3). Catalysed by 2-oxoglutarate/2-oxoacid ferredoxin oxidoreductase subunit alpha: J8C02_14335; 2-oxoglutarate/2-oxoacid ferredoxin oxidoreductase subunit beta: J8C02_14330.
Step 9: 2-Oxoglutarate => Isocitrate. Isocitrate + NADP+ <=> 2-Oxoglutarate + CO2 + NADPH + H+ (R00267, EC 1.1.1.42). Catalysed by isocitrate dehydrogenase: J8C02_09355.
Step 10: Isocitrate => cis-Aconitate. Isocitrate <=> cis-Aconitate + H2O (R01900, EC 4.2.1.3). Catalysed by aconitate hydratase: acnA (J8C02_11670).
Step 11: cis-Aconitate => Citrate. Citrate <=> cis-Aconitate + H2O (R01325, EC 4.2.1.3). Catalysed by aconitate hydratase: acnA.
Step 12: Citrate => (3S)-Citryl-CoA. ATP + Citrate + CoA <=> ADP + Orthophosphate + (3S)-Citryl-CoA (R01322, EC 6.2.1.18). Catalysed by citryl-CoA synthetase large subunit: J8C02_05720.
Step 13: (3S)-Citryl-CoA => Oxaloacetate + Acetyl-CoA. Reaction R00354. No gene is listed for this step.

[3-Hydroxypropionate bi-cycle (module M00376, partly present)]
Step 1: Acetyl-CoA => Malonyl-CoA. ATP + Acetyl-CoA + HCO3- <=> ADP + Orthophosphate + Malonyl-CoA (R00742, EC 6.4.1.2). Catalysed by acetyl-CoA carboxylase, biotin carboxylase subunit: accC (J8C02_07200); acetyl-CoA carboxylase carboxyl transferase subunit alpha: J8C02_01430; acetyl-CoA carboxylase carboxyl transferase subunit beta: J8C02_02530; acetyl-CoA carboxylase biotin carboxyl carrier protein: accB (J8C02_07205).
Step 2: Malonyl-CoA => 3-Oxopropanoate. 3-Oxopropanoate + CoA + NADP+ <=> Malonyl-CoA + NADPH + H+ (R00740, EC 1.2.1.75). Catalysed by malonyl-CoA reductase / 3-hydroxypropionate dehydrogenase (NADP+): J8C02_13405.
Step 3: 3-Oxopropanoate => 3-Hydroxypropanoate. 3-Hydroxypropanoate + NADP+ <=> 3-Oxopropanoate + NADPH + H+ (R09289, EC 1.1.1.298). Catalysed by malonyl-CoA reductase / 3-hydroxypropionate dehydrogenase (NADP+): J8C02_13405.
Step 4: 3-Hydroxypropanoate => 3-Hydroxypropionyl-CoA. 3-Hydroxypropionyl-CoA + Diphosphate + AMP <=> 3-Hydroxypropanoate + CoA + ATP (R09286, EC 6.2.1.36). Catalysed by acrylyl-CoA reductase (NADPH) / 3-hydroxypropionyl-CoA dehydratase / 3-hydroxypropionyl-CoA synthetase: J8C02_11660.
Step 5: 3-Hydroxypropionyl-CoA => Propenoyl-CoA. 3-Hydroxypropionyl-CoA <=> Propenoyl-CoA + H2O (R03045, EC 4.2.1.116). Catalysed by acrylyl-CoA reductase (NADPH) / 3-hydroxypropionyl-CoA dehydratase / 3-hydroxypropionyl-CoA synthetase: J8C02_11660.
Step 6: Propenoyl-CoA => Propanoyl-CoA. Propanoyl-CoA + NADP+ <=> Propenoyl-CoA + NADPH + H+ (R00919, EC 1.3.1.84). Catalysed by acrylyl-CoA reductase (NADPH) / 3-hydroxypropionyl-CoA dehydratase / 3-hydroxypropionyl-CoA synthetase: J8C02_11660.
Step 7: Propanoyl-CoA => (S)-Methylmalonyl-CoA. Reaction R01859. No gene is listed for this step.
Step 8: (S)-Methylmalonyl-CoA => (R)-Methylmalonyl-CoA. (R)-Methylmalonyl-CoA <=> (S)-Methylmalonyl-CoA (R02765, EC 5.1.99.1). Catalysed by methylmalonyl-CoA/ethylmalonyl-CoA epimerase: mce (J8C02_09270).
Step 9: (R)-Methylmalonyl-CoA <=> Succinyl-CoA (R00833, EC 5.4.99.2). Catalysed by methylmalonyl-CoA mutase, N-terminal domain: J8C02_01775, J8C02_02730; methylmalonyl-CoA mutase, C-terminal domain: J8C02_00275.
Step 10: Succinyl-CoA => Succinate. Reaction R00406. No gene is listed for this step.
Step 11: Succinate <=> Fumarate. Reaction R02164 (sdhA, sdhB, J8C02_02705), as in step 6 of module M00173.
Step 12: Fumarate <=> (S)-Malate. Reaction R01082 (J8C02_08350, J8C02_01650), as in step 5 of module M00173.
Step 13: (S)-Malate => L-Malyl-CoA. Reaction R00406. No gene is listed for this step.
Step 14: L-Malyl-CoA => Acetyl-CoA + Glyoxylate. Reaction R00473. No gene is listed for this step.
Step 15: From the product of step 6: Propanoyl-CoA => L-erythro-3-Methylmalyl-CoA. Reaction R00934. No gene is listed for this step.
Step 16: L-erythro-3-Methylmalyl-CoA => 2-Methylfumaryl-CoA. Reaction R05076. No gene is listed for this step.
Step 17: 2-Methylfumaryl-CoA => 3-Methylfumaryl-CoA. Reaction R09283. No gene is listed for this step.
Step 18: 3-Methylfumaryl-CoA => (3S)-Citramalyl-CoA. Reaction R09282. No gene is listed for this step.
Step 19: (3S)-Citramalyl-CoA => Acetyl-CoA + Pyruvate. Reaction R00237. No gene is listed for this step.

[Further reactions]
Acetoacetyl-CoA => Acetyl-CoA. 2 Acetyl-CoA <=> CoA + Acetoacetyl-CoA (R00238, EC 2.3.1.9). Catalysed by acetyl-CoA C-acetyltransferase: J8C02_09125, J8C02_11410.
Formate + Tetrahydrofolate => 10-Formyltetrahydrofolate. Tetrahydrofolate + Formate + ATP <=> ADP + Orthophosphate + 10-Formyltetrahydrofolate (R00943, EC 6.3.4.3). Catalysed by formate--tetrahydrofolate ligase: J8C02_09655.
10-Formyltetrahydrofolate => 5,10-Methenyltetrahydrofolate. 5,10-Methenyltetrahydrofolate + H2O <=> 10-Formyltetrahydrofolate + H+ (R01655, EC 3.5.4.9). Catalysed by methylenetetrahydrofolate dehydrogenase (NADP+) / methenyltetrahydrofolate cyclohydrolase: J8C02_01530.
5,10-Methenyltetrahydrofolate => 5,10-Methylenetetrahydrofolate. 5,10-Methylenetetrahydrofolate + NADP+ <=> 5,10-Methenyltetrahydrofolate + NADPH (R01220, EC 1.5.1.5). Catalysed by methylenetetrahydrofolate dehydrogenase (NADP+) / methenyltetrahydrofolate cyclohydrolase: J8C02_01530.
Acetate => Acetyl-CoA. ATP + Acetate + CoA <=> AMP + Diphosphate + Acetyl-CoA (R00235, EC 6.2.1.1). Catalysed by acetyl-CoA synthetase: acs (J8C02_12905).

[Modules complete in this genome]
Phosphate acetyltransferase-acetate kinase pathway, acetyl-CoA => acetate (M00579)
